Hematopoietic cell lineage - Odobenus rosmarus divergens (Pacific walrus)
KEGG pathway oro04640
Organism: Odobenus rosmarus divergens (Pacific walrus) (Eukaryotes > Animals > Mammals > Carnivora)
Genes are placed on KEGG's reference pathway by orthology. The organism may not use every step.
Class: Organismal Systems > Immune system

Blood-cell development progresses from a hematopoietic stem cell (HSC), which can undergo either self-renewal or differentiation into a multilineage committed progenitor cell: a common lymphoid progenitor (CLP) or a common myeloid progenitor (CMP). A CLP gives rise to the lymphoid lineage of white blood cells or leukocytes-the natural killer (NK) cells and the T and B lymphocytes. A CMP gives rise to the myeloid lineage, which comprises the rest of the leukocytes, the erythrocytes (red blood cells), and the megakaryocytes that produce platelets important in blood clotting. Cells undergoing these differentiation process express a stage- and lineage-specific set of surface markers. Therefore cellular stages are identified by the specific expression patterns of these genes.

## Genes
- DNTT (101367975): DNA nucleotidylexotransferase isoform X3 [K00977; EC 2.7.7.31]
- CD38 (101364829): ADP-ribosyl cyclase/cyclic ADP-ribose hydrolase 1 [K01242; EC 3.2.2.6, 2.4.99.20]
- MME (101369234): neprilysin [K01389; EC 3.4.24.11]
- TNF (101368209): tumor necrosis factor [K03156]
- CD55 (101384597): complement decay-accelerating factor [K04006]
- CD59 (105757740): CD59 glycoprotein [K04008]
- CR1L (101384034): complement component receptor 1-like protein [K04011]
- CR2 (101379114): complement receptor type 2 [K04012]
- IL1A (101382716): interleukin-1 alpha isoform X1 [K04383]
- IL1R1 (101381751): interleukin-1 receptor type 1 [K04386]
- IL1R2 (101381470): interleukin-1 receptor type 2 [K04387]
- CD14 (101376703): monocyte differentiation antigen CD14 [K04391]
- IL1B (101383005): interleukin-1 beta [K04519]
- IL3RA (101383763): LOW QUALITY PROTEIN: interleukin-3 receptor subunit alpha [K04737]
- IL6R (101368251): interleukin-6 receptor subunit alpha [K05055]
- IL11RA (101373105): interleukin-11 receptor subunit alpha isoform X1 [K05056]
- CSF3R (101377969): granulocyte colony-stimulating factor receptor [K05061]
- CSF2RA (101383473): granulocyte-macrophage colony-stimulating factor receptor subunit alpha [K05066]
- 105757391: granulocyte-macrophage colony-stimulating factor receptor subunit alpha-like [K05066]
- IL5RA (101373063): interleukin-5 receptor subunit alpha [K05067]
- IL2RA (101378506): interleukin-2 receptor subunit alpha [K05068]
- IL4R (101373228): interleukin-4 receptor subunit alpha [K05071]
- IL7R (101385299): interleukin-7 receptor subunit alpha [K05072]
- IL9R (101375181): interleukin-9 receptor [K05073]
- EPOR (101385485): erythropoietin receptor [K05079]
- CSF1R (101374504): macrophage colony-stimulating factor 1 receptor [K05090; EC 2.7.10.1]
- KIT (101372059): mast/stem cell growth factor receptor Kit isoform X7 [K05091; EC 2.7.10.1]
- FLT3 (101382975): receptor-type tyrosine-protein kinase FLT3 [K05092; EC 2.7.10.1]
- IL6 (101377851): interleukin-6 isoform X1 [K05405]
- IL11 (101386986): interleukin-11 [K05417]
- CSF3 (101385858): granulocyte colony-stimulating factor [K05423]
- CSF2 (101365120): granulocyte-macrophage colony-stimulating factor [K05427]
- IL5 (101383696): interleukin-5 [K05428]
- IL4 (101384443): interleukin-4 [K05430]
- IL7 (101374293): interleukin-7 isoform X1 [K05431]
- EPO (101379507): erythropoietin isoform X1 [K05437]
- CSF1 (101365427): macrophage colony-stimulating factor 1 isoform X1 [K05453]
- FLT3LG (101383895): fms-related tyrosine kinase 3 ligand [K05454]
- KITLG (101378811): kit ligand isoform X1 [K05461]
- CD44 (101370816): CD44 antigen [K06256]
- CD36 (101375419): platelet glycoprotein 4 isoform X1 [K06259]
- GP5 (101385632): platelet glycoprotein V [K06260]
- GP1BA (101374775): platelet glycoprotein Ib alpha chain [K06261]
- GP1BB (101386458): platelet glycoprotein Ib beta chain [K06262]
- GP9 (101385360): platelet glycoprotein IX [K06263]
- 101376202: T-cell surface glycoprotein CD1a-like [K06448]
- CD1D (101377378): antigen-presenting glycoprotein CD1d [K06448]
- 101378031: T-cell surface glycoprotein CD1c [K06448]
- CD1B (101378615): T-cell surface glycoprotein CD1b [K06448]
- 101381246: T-cell surface glycoprotein CD1a-like [K06448]
- CD1E (101381538): T-cell surface glycoprotein CD1e, membrane-associated [K06448]
- CD2 (101362287): T-cell surface antigen CD2 [K06449]
- CD3D (101385969): T-cell surface glycoprotein CD3 delta chain [K06450]
- CD3E (101385667): T-cell surface glycoprotein CD3 epsilon chain [K06451]
- CD3G (101386261): T-cell surface glycoprotein CD3 gamma chain isoform X1 [K06452]
- CD4 (101370279): T-cell surface glycoprotein CD4 [K06454]
- CD5 (101374335): T-cell surface glycoprotein CD5 [K06455]
- CD7 (101371210): T-cell antigen CD7 [K06457]
- CD8A (101363093): T-cell surface glycoprotein CD8 alpha chain isoform X1 [K06458]
- CD8B (101363583): T-cell surface glycoprotein CD8 beta chain isoform X1 [K06459]
- CD9 (101386255): CD9 antigen isoform X1 [K06460]
- ITGAM (101374774): integrin alpha-M [K06461]
- CD19 (101375348): B-lymphocyte antigen CD19 isoform X2 [K06465]
- 101377295: B-lymphocyte antigen CD20 [K06466]
- CD22 (101370982): B-cell receptor CD22 isoform X1 [K06467]
- FCER2 (101368091): low affinity immunoglobulin epsilon Fc receptor [K06468]
- CD24 (101363404): signal transducer CD24 [K06469]
- 105757962: myeloid cell surface antigen CD33-like [K06473]
- 105757965: LOW QUALITY PROTEIN: myeloid cell surface antigen CD33-like [K06473]
- CD34 (101378819): hematopoietic progenitor cell antigen CD34 isoform X1 [K06474]
- CD37 (101381007): leukocyte antigen CD37 [K06475]
- ITGA2B (101369639): integrin alpha-IIb isoform X1 [K06476]
- ITGA1 (101375017): integrin alpha-1 isoform X2 [K06480]
- ITGA2 (101375601): integrin alpha-2 [K06481]
- ITGA3 (101366550): integrin alpha-3 isoform X1 [K06482]
- ITGA4 (101363662): integrin alpha-4 [K06483]
- ITGA5 (101380023): integrin alpha-5 [K06484]
- ITGA6 (101383404): integrin alpha-6 isoform X1 [K06485]
- ITGB3 (101369957): integrin beta-3 [K06493]
- 101381082: high affinity immunoglobulin gamma Fc receptor I [K06498]
- TFRC (101370739): transferrin receptor protein 1 [K06503]
- 101367969: HLA class II histocompatibility antigen, DO alpha chain [K06752]
- 101368848: LOW QUALITY PROTEIN: HLA class II histocompatibility antigen, DP beta 1 chain [K06752]
- 101370206: SLA class II histocompatibility antigen, DQ haplotype D alpha chain-like [K06752]
- 101370503: HLA class II histocompatibility antigen, DQ beta 1 chain-like isoform X1 [K06752]
- 101370728: DLA class II histocompatibility antigen, DR-1 beta chain-like [K06752]
- 101371503: HLA class II histocompatibility antigen, DM beta chain [K06752]
- 101371809: HLA class II histocompatibility antigen, DO beta chain [K06752]
- 101372107: HLA class II histocompatibility antigen, DM alpha chain [K06752]
- 101372409: LOW QUALITY PROTEIN: HLA class II histocompatibility antigen, DP alpha 1 chain [K06752]
- 101379071: HLA class II histocompatibility antigen, DR alpha chain [K06752]
- 101379947: H-2 class II histocompatibility antigen, E-S beta chain-like [K06752]
- 101380246: DLA class II histocompatibility antigen, DR-1 beta chain-like [K06752]
- 101380534: HLA class II histocompatibility antigen, DR alpha chain-like [K06752]
- THPO (101363544): LOW QUALITY PROTEIN: thrombopoietin [K06854]
- 101370467: immunoglobulin heavy chain [K06856]
- ANPEP (101377292): aminopeptidase N [K11140; EC 3.4.11.2]
